# Vesicle trafficking > post-Golgi trafficking > target membrane fusion > membrane fusion complexes > Qb-type SNARE components > Sec20-group component

Organism: Ceratophyllum demersum
Source: MapMan bin assignment (PLAZA 5.0)

Genes assigned to this bin (2):
- CDE02G3615
- CDE09G0962

Identifier: 22.3.5.1.2.5
Parent bin: Vesicle trafficking > post-Golgi trafficking > target membrane fusion > membrane fusion complexes > Qb-type SNARE components
